Prephenate biosynthesis in Marilutibacter penaei

Class: Metabolic intermediate biosynthesis. Proteins placed by automatic annotation (unreviewed entries).

Sub-pathway: prephenate from chorismate
Step 1 of 1: chorismate mutase (EC 5.4.99.5); prephenate dehydratase (EC 4.2.1.51). Genes: pheA (H4F99_12015, A0A7W3U5F4)
  chorismate = prephenate [RHEA:13897]
  prephenate + H(+) = 3-phenylpyruvate + CO2 + H2O [RHEA:21648]
